One subsystem of Path2Models BMID000000142631, a genome-scale metabolic model of Candidatus Kinetoplastibacterium blastocrithidii (ex Strigomonas culicis): 1 reaction and 1 gene.
The model assigns no subsystems; reactions are grouped by the KEGG pathway of their KEGG reaction, so a group may be only a fragment of its pathway. Arrows are two-way because the pipeline did not curate directions.

1. (1S,2R)-1-C-(indol-3-yl)glycerol 3-phosphate D-glyceraldehyde-3-phosphate-lyase, EC 4.1.2.8, 4.2.1.20
   indole + D-glyceraldehyde 3-phosphate <-> (1S,2R)-1-C-(indol-3-yl)glycerol 3-phosphate(2-)  (intracellular)
   Genes: CKBE_00586

Subsystem: Benzoxazinoid biosynthesis